Path2Models BMID000000140345: Caffeine metabolism
Organism: Meleagris gallopavo
7 reactions and 5 genes.
The model assigns no subsystems; reactions are grouped by the KEGG pathway of their KEGG reaction, so a group may be only a fragment of its pathway. Arrows are two-way because the pipeline did not curate directions.

1. 1-methylxanthine:oxygen oxidoreductase, EC 1.17.3.2
   hydrogen peroxide + 1-methyluric acid <-> 1-methyl-7H-xanthine + H2O + dioxygen  (intracellular)
   Genes: XDH

2. R07981, EC 1.7.3.3
   2 H2O + 1,3,7-trimethyluric acid + dioxygen <-> CO(2) + hydrogen peroxide + 3,6,8-Trimethylallantoin  (intracellular)
   Genes: LOC100551010

3. 3,7-dimethylxanthine:oxygen oxidoreductase, EC 1.17.3.2
   H2O + dioxygen + theobromine <-> hydrogen peroxide + 3,7-dimethyluric acid  (intracellular)
   Genes: XDH

4. 7-methylxanthine:oxygen oxidoreductase, EC 1.17.3.2
   H2O + dioxygen + 7-methylxanthine <-> hydrogen peroxide + 7-methylurate  (intracellular)
   Genes: XDH

5. 1,7-dimethylxanthine:oxygen oxidoreductase, EC 1.17.3.2
   H2O + dioxygen + 1,7-dimethylxanthine <-> hydrogen peroxide + 1,7-dimethyluric acid  (intracellular)
   Genes: XDH

6. R07945, EC 1.14.14.1
   1,7-dimethylxanthine <-> 1,7-dimethyluric acid  (intracellular)
   Genes: XDH

7. R07940, EC 2.3.1.5
   1,7-dimethylxanthine <-> 5-acetamido-6-formamido-3-methyluracil  (intracellular)
   Genes: LOC100548608 or LOC100548761 or LOC100549991

Genes: XDH, LOC100551010, LOC100548608, LOC100548761, LOC100549991